XMP biosynthesis via de novo pathway in Phytophthora fragariae

Class: Purine metabolism. Proteins placed by automatic annotation (unreviewed entries).

Sub-pathway: XMP from IMP
Step 1 of 1: IMP dehydrogenase (EC 1.1.1.205). Genes: PF005_g4222 (A0A6A4ECQ1)
  IMP + NAD(+) + H2O = XMP + NADH + H(+) [RHEA:11708]
